L-lysine biosynthesis via DAP pathway in Grimontia celer

Class: Amino-acid biosynthesis. Proteins placed by automatic annotation (unreviewed entries).

Sub-pathway: (S)-tetrahydrodipicolinate from L-aspartate
Step 1 of 4: aspartate kinase (EC 2.7.2.4). Genes: lysC (GCE9029_03758, A0A128FA55)
  L-aspartate + ATP = 4-phospho-L-aspartate + ADP [RHEA:23776]
Step 1 of 4: aspartate kinase (EC 2.7.2.4); homoserine dehydrogenase (EC 1.1.1.3). Genes: metL (GCE9029_04461, A0A128FCK5)
  L-aspartate + ATP = 4-phospho-L-aspartate + ADP [RHEA:23776]
  L-homoserine + NAD(+) = L-aspartate 4-semialdehyde + NADH + H(+) [RHEA:15757]
  L-homoserine + NADP(+) = L-aspartate 4-semialdehyde + NADPH + H(+) [RHEA:15761]
Step 1 of 4: aspartate kinase (EC 2.7.2.4); homoserine dehydrogenase (EC 1.1.1.3). Genes: thrA (GCE9029_04568, A0A128FD24)
  L-aspartate + ATP = 4-phospho-L-aspartate + ADP [RHEA:23776]
  L-homoserine + NADP(+) = L-aspartate 4-semialdehyde + NADPH + H(+) [RHEA:15761]
  L-homoserine + NAD(+) = L-aspartate 4-semialdehyde + NADH + H(+) [RHEA:15757]
Step 2 of 4: aspartate-semialdehyde dehydrogenase (EC 1.2.1.11). Genes: asd1 (GCE9029_00408, A0A128EUU4), asd2 (GCE9029_01923, A0A128F1B5)
  L-aspartate 4-semialdehyde + phosphate + NADP(+) = 4-phospho-L-aspartate + NADPH + H(+) [RHEA:24284]
Step 3 of 4: 4-hydroxy-tetrahydrodipicolinate synthase (EC 4.3.3.7). Genes: dapA (GCE9029_02048, A0A128F1W4)
  L-aspartate 4-semialdehyde + pyruvate = (2S,4S)-4-hydroxy-2,3,4,5-tetrahydrodipicolinate + H2O + H(+) [RHEA:34171]
Step 4 of 4: 4-hydroxy-tetrahydrodipicolinate reductase (EC 1.17.1.8). Genes: dapB (GCE9029_04617, A0A128FEP2)
  (S)-2,3,4,5-tetrahydrodipicolinate + NADP(+) + H2O = (2S,4S)-4-hydroxy-2,3,4,5-tetrahydrodipicolinate + NADPH + H(+) [RHEA:35331]
  (S)-2,3,4,5-tetrahydrodipicolinate + NAD(+) + H2O = (2S,4S)-4-hydroxy-2,3,4,5-tetrahydrodipicolinate + NADH + H(+) [RHEA:35323]

Sub-pathway: LL-2,6-diaminopimelate from (S)-tetrahydrodipicolinate (succinylase route)
Step 1 of 3: 2,3,4,5-tetrahydropyridine-2,6-dicarboxylate N-succinyltransferase (EC 2.3.1.117). Genes: dapD (GCE9029_04756, A0A128FFD4)
  (S)-2,3,4,5-tetrahydrodipicolinate + succinyl-CoA + H2O = (S)-2-succinylamino-6-oxoheptanedioate + CoA [RHEA:17325]
Step 3 of 3: succinyl-diaminopimelate desuccinylase (EC 3.5.1.18). Genes: dapE (GCE9029_02043, A0A128F1V3)
  N-succinyl-(2S,6S)-2,6-diaminopimelate + H2O = (2S,6S)-2,6-diaminopimelate + succinate [RHEA:22608]

Sub-pathway: DL-2,6-diaminopimelate from LL-2,6-diaminopimelate
Step 1 of 1: diaminopimelate epimerase (EC 5.1.1.7). Genes: dapF (GCE9029_04691, A0A128FF27)
  (2S,6S)-2,6-diaminopimelate = meso-2,6-diaminopimelate [RHEA:15393]

Sub-pathway: L-lysine from DL-2,6-diaminopimelate
Step 1 of 1: diaminopimelate decarboxylase (EC 4.1.1.20). Genes: lysA (GCE9029_04690, A0A128FEI2)
  meso-2,6-diaminopimelate + H(+) = L-lysine + CO2 [RHEA:15101]
